Organism: Letharia columbiana. Proteins placed by automatic annotation (unreviewed entries).

Sub-pathway: (R)-mevalonate from acetyl-CoA
Step 3 of 3: hydroxymethylglutaryl-CoA reductase (NADPH) (EC 1.1.1.34). Genes: HO173_004373 (A0A8H6L6P7)
  (R)-mevalonate + 2 NADP(+) + CoA = (3S)-3-hydroxy-3-methylglutaryl-CoA + 2 NADPH + 2 H(+) [RHEA:15989]

Pathway: (R)-mevalonate biosynthesis (metabolic intermediate biosynthesis) in Letharia columbiana.
